Organism: Oryzomicrobium terrae. Proteins placed by automatic annotation (unreviewed entries).

Sub-pathway: thiamine phosphate from 4-amino-2-methyl-5-diphosphomethylpyrimidine and 4-methyl-5-(2-phosphoethyl)-thiazole
Step 1 of 1: thiamine phosphate synthase (EC 2.5.1.3). Genes: thiE (OTERR_29760, A0A5C1EC20)
  2-(2-carboxy-4-methylthiazol-5-yl)ethyl phosphate + 4-amino-2-methyl-5-(diphosphooxymethyl)pyrimidine + 2 H(+) = thiamine phosphate + CO2 + diphosphate [RHEA:47848]
  4-methyl-5-(2-phosphooxyethyl)-thiazole + 4-amino-2-methyl-5-(diphosphooxymethyl)pyrimidine + H(+) = thiamine phosphate + diphosphate [RHEA:22328]
  2-[(2R,5Z)-2-carboxy-4-methylthiazol-5(2H)-ylidene]ethyl phosphate + 4-amino-2-methyl-5-(diphosphooxymethyl)pyrimidine + 2 H(+) = thiamine phosphate + CO2 + diphosphate [RHEA:47844]

Sub-pathway: thiamine diphosphate from thiamine phosphate
Step 1 of 1: thiamine-phosphate kinase (EC 2.7.4.16). Genes: thiL (OTERR_01570, A0A5C1E460)
  thiamine phosphate + ATP = thiamine diphosphate + ADP [RHEA:15913]

Not placed at a step:
Member: phosphomethylpyrimidine synthase (EC 4.1.99.17). Genes: thiC (OTERR_28130, A0A5C1ECE1)
  5-amino-1-(5-phospho-beta-D-ribosyl)imidazole + S-adenosyl-L-methionine = 4-amino-2-methyl-5-(phosphooxymethyl)pyrimidine + CO + 5'-deoxyadenosine + formate + L-methionine + 3 H(+) [RHEA:24840]
Member: thiazole synthase (EC 2.8.1.10). Genes: thiG (OTERR_02580, A0A5C1E4T7)
  [ThiS sulfur-carrier protein]-C-terminal-Gly-aminoethanethioate + 2-iminoacetate + 1-deoxy-D-xylulose 5-phosphate = [ThiS sulfur-carrier protein]-C-terminal Gly-Gly + 2-[(2R,5Z)-2-carboxy-4-methylthiazol-5(2H)-ylidene]ethyl phosphate + 2 H2O + H(+) [RHEA:26297]
Other members. Genes: thiD (OTERR_29770, A0A5C1EC33), thiD (OTERR_28120, A0A5C1EDC0)

Pathway: thiamine diphosphate biosynthesis (cofactor biosynthesis) in Oryzomicrobium terrae.
